Organism: Chara braunii

Inferred computationally, by protein orthology, from the curated rice pathway; names of forms and residue numbers follow that pathway's proteins.

Steps in order:

Step 1. Conversion of cytosolic phenylpyruvate into phenylacetaldehyde
Inputs: phenylpyruvate
Outputs: CO2 + Phenylacetaldehyde
Takes place in: cytosol
Catalyst: CBR_g29370, phenylpyruvate decarboxylase activity (EC 4.1.1.43)
Where:
  phenylpyruvate = keto-phenylpyruvic acid
Leads to: step 2

Step 2. Conversion of cytosolic phenylacetaldehyde into phenylethanol
Inputs: Phenylacetaldehyde + NADH
Outputs: NAD+ + 2-phenylethanol
Takes place in: cytosol
Catalyst: CBR_g20450, alcohol dehydrogenase (NAD+) activity (EC 1.1.1.1)

Genes (2): CBR_g20450, CBR_g29370

These steps make up the pathway: Phenylalanine degradation III
Plant Reactome R-CBA-1119267; GO: L-phenylalanine catabolic process (GO:0006559)

Part of: Amino acid catabolism